folate polyglutamylation II

Organism: Sorghum bicolor
Source: SorghumBicolorCyc table of 20230103 (computationally predicted pathway/genome database)

Identifier: PWY-2161B-PMN
Pathway class: Folate Biosynthesis
Linked pathways: tetrahydrofolate biosynthesis II

Summary (from the reference record of this pathway):
General background: Folates represent key compounds involved in one-carbon metabolism including the biosynthesis of methionine, purines, thymidylate and panthotenate [PMID 11337394]. In general, tetrahydrofolates have a γ-linked polyglutamyl tail with up to seven residues linked to the first glutamate which are subject to ongoing synthesis and turnover [PMID 11960743]. The polyglutamyl tail has been discussed as critical pre-condition for enzyme activity; whereas in contrast to that most carriers prefer monoglutamates [PMID 11310973] About the pathway: There are two enzymes involved in this pathway, the folylpolyglutamate synthase that catalyzes the conversion of folates to polyglutamates and the γ-glutamyl hydrolase (also referred to as pteroyl-γ-glutamyl hydrolase that catalyzes the opposite reaction. Both folypolylglutamate synthase and γ-glutamyl hydrolase exist in Arabidopsis as small gene families. Three cDNA's encoded for folylpolyglutamate synthetase activity (FPGS) but did not exhibit any dihydrofolate synthetase activity (DHFS). The FPGS in generating the polyglutamylated isoforms prevent the transport of unconjugated tetrahydrofolates and process their cell-compartment-dependent biosynthesis [PMID 11752472]. The γ-glutamyl hydrolase has been shown to exist in Arabidopsis in a small family of genes that are tandemly arranged on chromosome 1. Two out of those three genes encoding for the hydrolase have been recombinant expressed and partially characterized in E. coli. They differ in terms of their cleavage pattern indicating that they may complement each other in hydrolyzing the polyglutamyl tail in vivo [PMID 15961386]. It is also interesting to notice the finding that folate deglutamylation may occur extracellularly in plants although the physiological meaning remains to be determined [PMID 8912628].

Reaction steps:
1. a tetrahydrofolate + n-1 H2O => 5,6,7,8-tetrahydrofolate + n-1 L-glutamate (EC 3.4.19.9; RXN-3741)
   enzyme: Folatepolyglutamate(n), encoded by Sobic.009G199001, Sobic.009G199200, Sobic.009G199100
   follows step 2
2. a folylpolyglutamate(n) + L-glutamate + ATP => a folylpolyglutamate(n) + phosphate + ADP (EC 6.3.2.17; RXN-3742)
   enzyme: Tetrahydrofolate synthase, encoded by Sobic.001G535500, Sobic.001G201900

Genes (5): Sobic.009G199001, Sobic.009G199200, Sobic.009G199100, Sobic.001G535500, Sobic.001G201900
